2841596.3 (emmamglass/ProbioticsAndWomensHealth): Thiamine metabolism
Organism: Hallella faecis
7 reactions and 14 genes.
The model file names no subsystems; reactions are grouped by the subsystem or pathway that their identifiers have in BiGG, VMH, KEGG or MetaCyc, so a group may be only a fragment of its pathway.
Identifiers like pmz:HMPREF0659_A5797 are KEGG genes, often of other species, which seem to stand in for this genome's matching genes.

reaction | equation | compartment | EC | gene rule | PMID
rxn28046_c: Hydroxymethylpyrimidine Kinase (Phosphorylating) | Toxopyrimidine + ATP <-> ADP + H+ + 4-Amino-5-phosphomethyl-2-methylpyrimidine | cytosol | 2.7.1.49 | pmz:HMPREF0659_A5797 or pit:PIN17_A0736 or poc:NCTC13071_01764 or pru:PRU_2766 | -
rxn28109_c: Hydroxymethylpyrimidine Phosphokinase | 4-Amino-5-phosphomethyl-2-methylpyrimidine + ATP <-> ADP + 4-Amino-2-methyl-5-diphosphomethylpyrimidine | cytosol | 2.7.4.7 | pmz:HMPREF0659_A5797 or pit:PIN17_A0736 or poc:NCTC13071_01764 or pru:PRU_2766 | -
rxn29006_c: Tmp-Ppase | 4-Methyl-5--2-phosphoethyl-thiazole + 4-Amino-2-methyl-5-diphosphomethylpyrimidine + H+ <-> Thiamine phosphate + PPi | cytosol | 2.5.1.3 | pdt:Prede_0415 or pmz:HMPREF0659_A5801 or pmz:HMPREF0659_A5798 | -
rxn33098_c: Rxnqt-4191.D | H2O + Thiamine phosphate -> Thiamin + Phosphate + H+ | cytosol | 3.1.3.-, 3.1.3.100, 3.1.3.2 | psuu:Psuf_007680 or has:Halsa_1573 or poc:NCTC13071_00246 or llm:llmg_1854 | -
rxn31790_c: Thiamin Diphosphate Phosphohydrolase | H2O + TPP <-> Phosphate + H+ + Thiamine phosphate | cytosol | 3.6.1.15 | psuu:Psuf_007680 or has:Halsa_1573 or poc:NCTC13071_00246 | -
rxn38718_c: ATP:thiamin-phosphate phosphotransferase | ATP + Thiamine phosphate -> ADP + TPP | cytosol | 2.7.4.16 | pdt:Prede_1992 | -
rxn27845_c: 1-Deoxy-D-Xylulose-5-Phosphate Synthase | Pyruvate + H+ + Glyceraldehyde3-phosphate -> CO2 + 1-deoxy-D-xylulose5-phosphate | cytosol | 2.2.1.7 | pdt:Prede_0956 or pdn:HMPREF9137_1739 | -